FAD biosynthesis in Candidatus Sodalis pierantonii str. SOPE

Class: Cofactor biosynthesis. Proteins placed by automatic annotation (unreviewed entries).

Sub-pathway: FAD from FMN
Step 1 of 1: FAD synthase (EC 2.7.7.2); riboflavin kinase (EC 2.7.1.26). Genes: ribF (SOPEG_1367, W0HM93)
  FMN + ATP + H(+) = FAD + diphosphate [RHEA:17237]
  riboflavin + ATP = FMN + ADP + H(+) [RHEA:14357]
